A KEGG organism pathway
Organism: Candidatus Cloacimonas acidaminovorans (Prokaryotes > Bacteria > Cloacimonadota > Cloacimonas)
The steps and any description are KEGG's general ones. This genome's genes are matched to them by orthology.

Reactions:
  Acetyl-CoA <=> Acetoacetyl-CoA. 2 Acetyl-CoA <=> CoA + Acetoacetyl-CoA (R00238, EC 2.3.1.9). Catalysed by acetyl-CoA C-acetyltransferase: CLOAM0810.
  Acetoacetyl-CoA <=> Acetoacetate. Acetoacetyl-CoA + Acetate <=> Acetoacetate + Acetyl-CoA (R01359, EC 2.8.3.8). Catalysed by acetate CoA/acetoacetate CoA-transferase alpha subunit: atoD (CLOAM0042); acetate CoA/acetoacetate CoA-transferase beta subunit: atoA (CLOAM0043).
  Pyruvate => Acetyl-CoA. 2 Reduced ferredoxin + Acetyl-CoA + CO2 + 2 H+ <=> 2 Oxidized ferredoxin + Pyruvate + CoA (R01196, EC 1.2.7.1, 1.2.7.11). Catalysed by 2-oxoglutarate/2-oxoacid ferredoxin oxidoreductase subunit alpha: korA (CLOAM0297), vorA (CLOAM1002); 2-oxoglutarate/2-oxoacid ferredoxin oxidoreductase subunit beta: korB (CLOAM0296), vorB (CLOAM1003); pyruvate-ferredoxin/flavodoxin oxidoreductase: CLOAM0324.
  Butanoyl-CoA <=> Butanoylphosphate. Butanoyl-CoA + Orthophosphate <=> CoA + Butanoylphosphate (R01174, EC 2.3.1.19). Catalysed by phosphate butyryltransferase: pta (CLOAM0749).
  Butanoyl-CoA <=> Butanoic acid. Butanoyl-CoA + Acetate <=> Butanoic acid + Acetyl-CoA (R01179, EC 2.8.3.8). Catalysed by acetate CoA/acetoacetate CoA-transferase alpha subunit: atoD; acetate CoA/acetoacetate CoA-transferase beta subunit: atoA.
  Butanoic acid <=> Butanoylphosphate. ATP + Butanoic acid <=> ADP + Butanoylphosphate (R01688, EC 2.7.2.7). Catalysed by butyrate kinase: CLOAM0397.
  Glutaconyl-1-CoA => Crotonoyl-CoA. Glutaconyl-1-CoA <=> Crotonoyl-CoA + CO2 (R03028, EC 1.3.8.6, 7.2.4.5). Catalysed by carboxybiotin decarboxylase: CLOAM1513, CLOAM1771.

This pathway is Butanoate metabolism - Candidatus Cloacimonas acidaminovorans.
KEGG pathway caci00650
Class: Metabolism > Carbohydrate metabolism
